# Sphingolipid metabolism - Sphingomonas donggukensis
KEGG pathway sdon00600
Organism: Sphingomonas donggukensis (Prokaryotes > Bacteria > Alphaproteobacteria > Sphingomonas)
The steps and any description are KEGG's general ones. This genome's genes are matched to them by orthology.
Class: Metabolism > Lipid metabolism

[Reactions]
* Palmitoyl-CoA => 3-Dehydrosphinganine. Palmitoyl-CoA + L-Serine <=> 3-Dehydrosphinganine + CoA + CO2 (R01281, EC 2.3.1.50). Catalysed by serine palmitoyltransferase: M9980_06725.
* 3-Dehydrosphinganine => Oxidized ceramide. 3-Dehydrosphinganine + Acyl-CoA <=> Oxidized ceramide + CoA (R13552, EC 2.3.1.-). Catalysed by bacterial ceramide synthase: M9980_06750.
* Oxidized ceramide <=> Dihydroceramide (R13564, EC 1.-.-.-). Catalysed by ceramide reductase: M9980_06715.
